Reactions with no subsystem in Saccharomyces cerevisiae S288C (part 7 of 12)
Subsystem of mitoYeastGEM (mitoYeast-GEM), a genome-scale metabolic model of Saccharomyces cerevisiae S288C. It holds 1947 reactions and 437 genes.

- octanoate [extracellular] ⇌ octanoate [cytoplasm]. octanoate (n-C8:0) transport, no gene assigned. MetaNetX MNXR99126.
- octanoate [cytoplasm] ⇌ octanoate [peroxisome]. fatty acid transport, no gene assigned. MetaNetX MNXR99126.
- decanoate [extracellular] ⇌ decanoate [cytoplasm]. decanoate (n-C10:0) transport, no gene assigned. MetaNetX MNXR135772.
- decanoate [cytoplasm] ⇌ decanoate [peroxisome]. fatty acid transport, no gene assigned. MetaNetX MNXR135772.
- laurate [extracellular] ⇌ laurate [cytoplasm]. laurate (n-C12:0) transport, no gene assigned. MetaNetX MNXR135773.
- laurate [cytoplasm] ⇌ laurate [peroxisome]. fatty acid transport, no gene assigned. MetaNetX MNXR135773.
- laurate [cytoplasm] ⇌ laurate [endoplasmic reticulum membrane]. laurate transport, cytoplasm-ER membrane, no gene assigned. MetaNetX MNXR135773.
- laurate [endoplasmic reticulum membrane] ⇌ laurate [lipid particle]. laurate transport, ER membrane-lipid particle, no gene assigned. MetaNetX MNXR135773.
- butyrate [extracellular] ⇌ butyrate [cytoplasm]. butyrate (n-C4:0) transport, no gene assigned.
- butyrate [cytoplasm] ⇌ butyrate [peroxisome]. butyrate (n-C4:0) transport, cytoplasm-peroxisome, no gene assigned.
- hexanoate [extracellular] ⇌ hexanoate [cytoplasm]. hexanoate (n-C6:0) transport, no gene assigned. MetaNetX MNXR100750.
- hexanoate [cytoplasm] ⇌ hexanoate [peroxisome]. hexanoate (n-C6:0) transport, cytoplasm-peroxisome, no gene assigned. MetaNetX MNXR100750.
- oleate [extracellular] ⇌ oleate [cytoplasm]. octadecenoate (n-C18:1) transport, no gene assigned. MetaNetX MNXR99110.
- oleate → 0.281459 fatty acid backbone + 0.282467 C18:1 chain in the cytoplasm. oleate [cytoplasm] SLIME rxn, no gene assigned. NOTES: pseudo-reaction part of the SLIMEr formalism (PR #112); units in mg/gDWh
- oleate [cytoplasm] ⇌ oleate [peroxisome]. octadecenoate (n-C18:1) transport, cytoplasm-peroxisome, no gene assigned. MetaNetX MNXR99110.
- oleate [cytoplasm] ⇌ oleate [endoplasmic reticulum membrane]. oleate transport, cytoplasm-ER membrane, no gene assigned. MetaNetX MNXR99110.
- oleate [cytoplasm] ⇌ oleate [lipid particle]. octadecenoate (n-C18:1) transport, cytoplasm-lipid particle, no gene assigned. MetaNetX MNXR99110.
- oleate [cell envelope] ⇌ oleate [cytoplasm]. oleate transport, cell envelope-cytoplasm, no gene assigned. MetaNetX MNXR99110.
- malonyl-CoA [cytoplasm] ⇌ malonyl-CoA [endoplasmic reticulum membrane]. malonyl-CoA transport, cytoplasm-ER membrane, no gene assigned.
- lauroyl-CoA [cytoplasm] ⇌ lauroyl-CoA [endoplasmic reticulum membrane]. lauroyl-CoA transport, cytoplasm-ER membrane, no gene assigned.
- myristoyl-CoA [cytoplasm] ⇌ myristoyl-CoA [endoplasmic reticulum membrane]. myristoyl-CoA transport, cytoplasm-ER membrane, no gene assigned.
- palmitoyl-CoA [cytoplasm] ⇌ palmitoyl-CoA [endoplasmic reticulum membrane]. palmitoyl-CoA transport, cytoplasm-ER membrane, no gene assigned. MetaNetX MNXR103046.
- palmitoleoyl-CoA(4-) [cytoplasm] ⇌ palmitoleoyl-CoA(4-) [endoplasmic reticulum membrane]. palmitoleoyl-CoA transport, cytoplasm-ER membrane, no gene assigned.
- stearoyl-CoA [cytoplasm] ⇌ stearoyl-CoA [endoplasmic reticulum membrane]. stearoyl-CoA transport, cytoplasm-ER membrane, no gene assigned. MetaNetX MNXR104598.
- stearoyl-CoA + sn-2-acyl-1-lysophosphatidylinositol (16:1) ⇌ CoA + 1-phosphatidyl-1D-myo-inositol (1-18:0, 2-16:1) in the endoplasmic reticulum membrane. lysoPI acyltransferase (1-18:0, 2-16:1), ER membrane (EC 2.3.-.-), encoded by CST26 [YBR042C].
- 1-phosphatidyl-1D-myo-inositol (1-18:0, 2-16:1) [cytoplasm] ⇌ 1-phosphatidyl-1D-myo-inositol (1-18:0, 2-16:1) [endoplasmic reticulum membrane]. 1-phosphatidyl-1D-myo-inositol (1-18:0, 2-16:1) transport, cytoplasm-ER membrane, no gene assigned.
- 1-phosphatidyl-1D-myo-inositol (1-18:0, 2-16:1) [endoplasmic reticulum membrane] ⇌ 1-phosphatidyl-1D-myo-inositol (1-18:0, 2-16:1) [Golgi membrane]. 1-phosphatidyl-1D-myo-inositol (1-18:0, 2-16:1) transport, ER membrane-Golgi membrane, no gene assigned.
- ceramide-1 (C24) [Golgi] + 1-phosphatidyl-1D-myo-inositol (1-18:0, 2-16:1) [Golgi membrane] → inositol-P-ceramide A (C24) [Golgi] + diglyceride (1-18:0, 2-16:1) [Golgi membrane]. IPC synthase (PI (1-18:0, 2-16:1) ceramide-1 (C24)) (EC 2.-.-.-), encoded by KEI1 [YDR367W] and AUR1 [YKL004W].
- inositol-P-ceramide A (C24) [Golgi] → 0.894264 inositol-P-ceramide backbone [Golgi] + 0.284483 C18:0 chain [cytoplasm] + 0.368644 C24:0 chain [cytoplasm]. inositol-P-ceramide A (C24) [Golgi] SLIME rxn, no gene assigned. NOTES: pseudo-reaction part of the SLIMEr formalism (PR #112); units in mg/gDWh
- inositol-P-ceramide A (C24) [Golgi] ⇌ inositol-P-ceramide A (C24) [endoplasmic reticulum]. IPC transport, no gene assigned.
- ceramide-1 (C26) [Golgi] + 1-phosphatidyl-1D-myo-inositol (1-18:0, 2-16:1) [Golgi membrane] → inositol-P-ceramide A (C26) [Golgi] + diglyceride (1-18:0, 2-16:1) [Golgi membrane]. IPC synthase (PI (1-18:0, 2-16:1) ceramide-1 (C26)) (EC 2.-.-.-), encoded by KEI1 [YDR367W] and AUR1 [YKL004W].
- inositol-P-ceramide A (C26) [Golgi] → 0.922318 inositol-P-ceramide backbone [Golgi] + 0.284483 C18:0 chain [cytoplasm] + 0.396698 C26:0 chain [cytoplasm]. inositol-P-ceramide A (C26) [Golgi] SLIME rxn, no gene assigned. NOTES: pseudo-reaction part of the SLIMEr formalism (PR #112); units in mg/gDWh
- inositol-P-ceramide A (C26) [Golgi] ⇌ inositol-P-ceramide A (C26) [endoplasmic reticulum]. IPC transport, no gene assigned.
- ceramide-2 (C24) [Golgi] + 1-phosphatidyl-1D-myo-inositol (1-18:0, 2-16:1) [Golgi membrane] → inositol-P-ceramide B (C24) [Golgi] + diglyceride (1-18:0, 2-16:1) [Golgi membrane]. IPC synthase (PI (1-18:0, 2-16:1) ceramide-2 (C24)) (EC 2.-.-.-), encoded by KEI1 [YDR367W] and AUR1 [YKL004W].
- inositol-P-ceramide B (C24) [Golgi] → 0.910264 inositol-P-ceramide backbone [Golgi] + 0.284483 C18:0 chain [cytoplasm] + 0.368644 C24:0 chain [cytoplasm]. inositol-P-ceramide B (C24) [Golgi] SLIME rxn, no gene assigned. NOTES: pseudo-reaction part of the SLIMEr formalism (PR #112); units in mg/gDWh
- inositol-P-ceramide B (C24) [Golgi] ⇌ inositol-P-ceramide B (C24) [endoplasmic reticulum]. IPC transport, no gene assigned.
- ceramide-2 (C26) [Golgi] + 1-phosphatidyl-1D-myo-inositol (1-18:0, 2-16:1) [Golgi membrane] → inositol-P-ceramide B (C26) [Golgi] + diglyceride (1-18:0, 2-16:1) [Golgi membrane]. IPC synthase (PI (1-18:0, 2-16:1) ceramide-2 (C26)) (EC 2.-.-.-), encoded by KEI1 [YDR367W] and AUR1 [YKL004W].
- inositol-P-ceramide B (C26) [Golgi] → 0.938317 inositol-P-ceramide backbone [Golgi] + 0.284483 C18:0 chain [cytoplasm] + 0.396698 C26:0 chain [cytoplasm]. inositol-P-ceramide B (C26) [Golgi] SLIME rxn, no gene assigned. NOTES: pseudo-reaction part of the SLIMEr formalism (PR #112); units in mg/gDWh
- inositol-P-ceramide B (C26) [Golgi] ⇌ inositol-P-ceramide B (C26) [endoplasmic reticulum]. IPC transport, no gene assigned.
- ceramide-4 (C24) [Golgi] + 1-phosphatidyl-1D-myo-inositol (1-18:0, 2-16:1) [Golgi membrane] → inositol-P-ceramide D (C24) [Golgi] + diglyceride (1-18:0, 2-16:1) [Golgi membrane]. IPC synthase (PI (1-18:0, 2-16:1) ceramide-4 (C24)) (EC 2.-.-.-), encoded by KEI1 [YDR367W] and AUR1 [YKL004W].
- inositol-P-ceramide D (C24) [Golgi] → 0.942262 inositol-P-ceramide backbone [Golgi] + 0.284483 C18:0 chain [cytoplasm] + 0.368644 C24:0 chain [cytoplasm]. inositol-P-ceramide D (C24) [Golgi] SLIME rxn, no gene assigned. NOTES: pseudo-reaction part of the SLIMEr formalism (PR #112); units in mg/gDWh
- inositol-P-ceramide D (C24) [Golgi] ⇌ inositol-P-ceramide D (C24) [endoplasmic reticulum]. IPC transport, no gene assigned.
- ceramide-4 (C26) [Golgi] + 1-phosphatidyl-1D-myo-inositol (1-18:0, 2-16:1) [Golgi membrane] → inositol-P-ceramide D (C26) [Golgi] + diglyceride (1-18:0, 2-16:1) [Golgi membrane]. IPC synthase (PI (1-18:0, 2-16:1) ceramide-4 (C26)) (EC 2.-.-.-), encoded by KEI1 [YDR367W] and AUR1 [YKL004W].
- inositol-P-ceramide D (C26) [Golgi] → 0.970316 inositol-P-ceramide backbone [Golgi] + 0.284483 C18:0 chain [cytoplasm] + 0.396698 C26:0 chain [cytoplasm]. inositol-P-ceramide D (C26) [Golgi] SLIME rxn, no gene assigned. NOTES: pseudo-reaction part of the SLIMEr formalism (PR #112); units in mg/gDWh
- inositol-P-ceramide D (C26) [Golgi] ⇌ inositol-P-ceramide D (C26) [endoplasmic reticulum]. IPC transport, no gene assigned.
- 1-phosphatidyl-1D-myo-inositol (1-18:0, 2-16:1) [endoplasmic reticulum membrane] ⇌ 1-phosphatidyl-1D-myo-inositol (1-18:0, 2-16:1) [vacuolar membrane]. 1-phosphatidyl-1D-myo-inositol (1-18:0, 2-16:1) transport, ER membrane-vacuolar membrane, no gene assigned.
- 1-phosphatidyl-1D-myo-inositol (1-18:0, 2-16:1) [endoplasmic reticulum membrane] ⇌ 1-phosphatidyl-1D-myo-inositol (1-18:0, 2-16:1) [cell envelope]. 1-phosphatidyl-1D-myo-inositol (1-18:0, 2-16:1) transport, ER membrane-cell envelope, no gene assigned.
- 1-phosphatidyl-1D-myo-inositol (1-18:0, 2-16:1) [endoplasmic reticulum membrane] ⇌ 1-phosphatidyl-1D-myo-inositol (1-18:0, 2-16:1) [nucleus]. 1-phosphatidyl-1D-myo-inositol (1-18:0, 2-16:1) transport, ER membrane-nucleus, no gene assigned.
- stearoyl-CoA + sn-2-acyl-1-lysophosphatidylinositol (18:1) ⇌ CoA + 1-phosphatidyl-1D-myo-inositol (1-18:0, 2-18:1) in the endoplasmic reticulum membrane. lysoPI acyltransferase (1-18:0, 2-18:1), ER membrane (EC 2.3.-.-), encoded by CST26 [YBR042C].
- 1-phosphatidyl-1D-myo-inositol (1-18:0, 2-18:1) [cytoplasm] ⇌ 1-phosphatidyl-1D-myo-inositol (1-18:0, 2-18:1) [endoplasmic reticulum membrane]. 1-phosphatidyl-1D-myo-inositol (1-18:0, 2-18:1) transport, cytoplasm-ER membrane, no gene assigned.
- 1-phosphatidyl-1D-myo-inositol (1-18:0, 2-18:1) [endoplasmic reticulum membrane] ⇌ 1-phosphatidyl-1D-myo-inositol (1-18:0, 2-18:1) [Golgi membrane]. 1-phosphatidyl-1D-myo-inositol (1-18:0, 2-18:1) transport, ER membrane-Golgi membrane, no gene assigned.
- ceramide-1 (C24) [Golgi] + 1-phosphatidyl-1D-myo-inositol (1-18:0, 2-18:1) [Golgi membrane] → inositol-P-ceramide A (C24) [Golgi] + diglyceride (1-18:0, 2-18:1) [Golgi membrane]. IPC synthase (PI (1-18:0, 2-18:1) ceramide-1 (C24)) (EC 2.-.-.-), encoded by KEI1 [YDR367W] and AUR1 [YKL004W].
- ceramide-1 (C26) [Golgi] + 1-phosphatidyl-1D-myo-inositol (1-18:0, 2-18:1) [Golgi membrane] → inositol-P-ceramide A (C26) [Golgi] + diglyceride (1-18:0, 2-18:1) [Golgi membrane]. IPC synthase (PI (1-18:0, 2-18:1) ceramide-1 (C26)) (EC 2.-.-.-), encoded by KEI1 [YDR367W] and AUR1 [YKL004W].
- ceramide-2 (C24) [Golgi] + 1-phosphatidyl-1D-myo-inositol (1-18:0, 2-18:1) [Golgi membrane] → inositol-P-ceramide B (C24) [Golgi] + diglyceride (1-18:0, 2-18:1) [Golgi membrane]. IPC synthase (PI (1-18:0, 2-18:1) ceramide-2 (C24)) (EC 2.-.-.-), encoded by KEI1 [YDR367W] and AUR1 [YKL004W].
- ceramide-2 (C26) [Golgi] + 1-phosphatidyl-1D-myo-inositol (1-18:0, 2-18:1) [Golgi membrane] → inositol-P-ceramide B (C26) [Golgi] + diglyceride (1-18:0, 2-18:1) [Golgi membrane]. IPC synthase (PI (1-18:0, 2-18:1) ceramide-2 (C26)) (EC 2.-.-.-), encoded by KEI1 [YDR367W] and AUR1 [YKL004W].
- ceramide-4 (C24) [Golgi] + 1-phosphatidyl-1D-myo-inositol (1-18:0, 2-18:1) [Golgi membrane] → inositol-P-ceramide D (C24) [Golgi] + diglyceride (1-18:0, 2-18:1) [Golgi membrane]. IPC synthase (PI (1-18:0, 2-18:1) ceramide-4 (C24)) (EC 2.-.-.-), encoded by KEI1 [YDR367W] and AUR1 [YKL004W].
- ceramide-4 (C26) [Golgi] + 1-phosphatidyl-1D-myo-inositol (1-18:0, 2-18:1) [Golgi membrane] → inositol-P-ceramide D (C26) [Golgi] + diglyceride (1-18:0, 2-18:1) [Golgi membrane]. IPC synthase (PI (1-18:0, 2-18:1) ceramide-4 (C26)) (EC 2.-.-.-), encoded by KEI1 [YDR367W] and AUR1 [YKL004W].
- 1-phosphatidyl-1D-myo-inositol (1-18:0, 2-18:1) [endoplasmic reticulum membrane] ⇌ 1-phosphatidyl-1D-myo-inositol (1-18:0, 2-18:1) [vacuolar membrane]. 1-phosphatidyl-1D-myo-inositol (1-18:0, 2-18:1) transport, ER membrane-vacuolar membrane, no gene assigned.
- 1-phosphatidyl-1D-myo-inositol (1-18:0, 2-18:1) [endoplasmic reticulum membrane] ⇌ 1-phosphatidyl-1D-myo-inositol (1-18:0, 2-18:1) [cell envelope]. 1-phosphatidyl-1D-myo-inositol (1-18:0, 2-18:1) transport, ER membrane-cell envelope, no gene assigned.
- 1-phosphatidyl-1D-myo-inositol (1-18:0, 2-18:1) [endoplasmic reticulum membrane] ⇌ 1-phosphatidyl-1D-myo-inositol (1-18:0, 2-18:1) [nucleus]. 1-phosphatidyl-1D-myo-inositol (1-18:0, 2-18:1) transport, ER membrane-nucleus, no gene assigned.
- oleoyl-CoA [cytoplasm] ⇌ oleoyl-CoA [endoplasmic reticulum membrane]. oleoyl-CoA transport, cytoplasm-ER membrane, no gene assigned. MetaNetX MNXR128426.
- H+ [cytoplasm] ⇌ H+ [endoplasmic reticulum membrane]. H+ transport, cytoplasm-ER membrane, no gene assigned. MetaNetX MNXR100765.
- H2O [cytoplasm] ⇌ H2O [endoplasmic reticulum membrane]. H2O transport, cytoplasm-ER membrane, no gene assigned. MetaNetX MNXR98641.
- CO2 [cytoplasm] ⇌ CO2 [endoplasmic reticulum membrane]. CO2 transport, cytoplasm-ER membrane, no gene assigned. MetaNetX MNXR96810.
- CoA [cytoplasm] ⇌ CoA [endoplasmic reticulum membrane]. coenzyme A transport, cytoplasm-ER membrane, no gene assigned. MetaNetX MNXR96815.
- NADPH [cytoplasm] ⇌ NADPH [endoplasmic reticulum membrane]. NADPH transport, cytoplasm-ER membrane, no gene assigned. MetaNetX MNXR101894.
- oxygen [cytoplasm] ⇌ oxygen [endoplasmic reticulum membrane]. O2 transport, cytoplasm-ER membrane, no gene assigned. MetaNetX MNXR102090.
- NADH [cytoplasm] ⇌ NADH [endoplasmic reticulum membrane]. NADH transport, cytoplasm-ER membrane, no gene assigned. MetaNetX MNXR101881.
- NAD [cytoplasm] ⇌ NAD [endoplasmic reticulum membrane]. NAD transport, cytoplasm-ER membrane, no gene assigned. MetaNetX MNXR101900.
- glycerol 3-phosphate [cytoplasm] ⇌ glycerol 3-phosphate [endoplasmic reticulum membrane]. glycerol 3-phosphate transport, cytoplasm-ER membrane, no gene assigned. MetaNetX MNXR100308.
- diphosphate [cytoplasm] ⇌ diphosphate [endoplasmic reticulum membrane]. diphosphate transport, cytoplasm-ER membrane, no gene assigned. MetaNetX MNXR103112.
- phosphate [cytoplasm] ⇌ phosphate [endoplasmic reticulum membrane]. phosphate transport, cytoplasm-ER membrane, no gene assigned. MetaNetX MNXR102871.
- CTP [cytoplasm] ⇌ CTP [endoplasmic reticulum membrane]. CTP transport, cytoplasm-ER membrane, no gene assigned. MetaNetX MNXR96946.
- CMP [cytoplasm] ⇌ CMP [endoplasmic reticulum membrane]. CMP transport, cytoplasm-ER membrane, no gene assigned. MetaNetX MNXR96806.
- CDP-ethanolamine [cytoplasm] ⇌ CDP-ethanolamine [endoplasmic reticulum membrane]. CDP-ethanolamine transport, cytoplasm-ER membrane, no gene assigned.
- CDP-choline [cytoplasm] ⇌ CDP-choline [endoplasmic reticulum membrane]. CDP-choline transport, cytoplasm-ER membrane, no gene assigned. MetaNetX MNXR105436.
- ATP [cytoplasm] ⇌ ATP [endoplasmic reticulum membrane]. ATP transport, cytoplasm-ER membrane, no gene assigned. MetaNetX MNXR96140.
- AMP [cytoplasm] ⇌ AMP [endoplasmic reticulum membrane]. AMP transport, cytoplasm-ER membrane, no gene assigned. MetaNetX MNXR95830.
- 1-phosphatidyl-1D-myo-inositol (1-16:0, 2-16:1) [cytoplasm] ⇌ 1-phosphatidyl-1D-myo-inositol (1-16:0, 2-16:1) [endoplasmic reticulum membrane]. 1-phosphatidyl-1D-myo-inositol (1-16:0, 2-16:1) transport, cytoplasm-ER membrane, no gene assigned.
- 1-phosphatidyl-1D-myo-inositol (1-16:0, 2-16:1) [endoplasmic reticulum membrane] ⇌ 1-phosphatidyl-1D-myo-inositol (1-16:0, 2-16:1) [Golgi membrane]. 1-phosphatidyl-1D-myo-inositol (1-16:0, 2-16:1) transport, ER membrane-Golgi membrane, no gene assigned.
- ceramide-1 (C24) [Golgi] + 1-phosphatidyl-1D-myo-inositol (1-16:0, 2-16:1) [Golgi membrane] → inositol-P-ceramide A (C24) [Golgi] + diglyceride (1-16:0, 2-16:1) [Golgi membrane]. IPC synthase (PI (1-16:0, 2-16:1) ceramide-1 (C24)) (EC 2.-.-.-), encoded by KEI1 [YDR367W] and AUR1 [YKL004W].
- ceramide-1 (C26) [Golgi] + 1-phosphatidyl-1D-myo-inositol (1-16:0, 2-16:1) [Golgi membrane] → inositol-P-ceramide A (C26) [Golgi] + diglyceride (1-16:0, 2-16:1) [Golgi membrane]. IPC synthase (PI (1-16:0, 2-16:1) ceramide-1 (C26)) (EC 2.-.-.-), encoded by KEI1 [YDR367W] and AUR1 [YKL004W].
- ceramide-2 (C24) [Golgi] + 1-phosphatidyl-1D-myo-inositol (1-16:0, 2-16:1) [Golgi membrane] → inositol-P-ceramide B (C24) [Golgi] + diglyceride (1-16:0, 2-16:1) [Golgi membrane]. IPC synthase (PI (1-16:0, 2-16:1) ceramide-2 (C24)) (EC 2.-.-.-), encoded by KEI1 [YDR367W] and AUR1 [YKL004W].
- ceramide-2 (C26) [Golgi] + 1-phosphatidyl-1D-myo-inositol (1-16:0, 2-16:1) [Golgi membrane] → inositol-P-ceramide B (C26) [Golgi] + diglyceride (1-16:0, 2-16:1) [Golgi membrane]. IPC synthase (PI (1-16:0, 2-16:1) ceramide-2 (C26)) (EC 2.-.-.-), encoded by KEI1 [YDR367W] and AUR1 [YKL004W].
- ceramide-4 (C24) [Golgi] + 1-phosphatidyl-1D-myo-inositol (1-16:0, 2-16:1) [Golgi membrane] → inositol-P-ceramide D (C24) [Golgi] + diglyceride (1-16:0, 2-16:1) [Golgi membrane]. IPC synthase (PI (1-16:0, 2-16:1) ceramide-4 (C24)) (EC 2.-.-.-), encoded by KEI1 [YDR367W] and AUR1 [YKL004W].
- ceramide-4 (C26) [Golgi] + 1-phosphatidyl-1D-myo-inositol (1-16:0, 2-16:1) [Golgi membrane] → inositol-P-ceramide D (C26) [Golgi] + diglyceride (1-16:0, 2-16:1) [Golgi membrane]. IPC synthase (PI (1-16:0, 2-16:1) ceramide-4 (C26)) (EC 2.-.-.-), encoded by KEI1 [YDR367W] and AUR1 [YKL004W].
- 1-phosphatidyl-1D-myo-inositol (1-16:0, 2-16:1) [endoplasmic reticulum membrane] ⇌ 1-phosphatidyl-1D-myo-inositol (1-16:0, 2-16:1) [vacuolar membrane]. 1-phosphatidyl-1D-myo-inositol (1-16:0, 2-16:1) transport, ER membrane-vacuolar membrane, no gene assigned.
- 1-phosphatidyl-1D-myo-inositol (1-16:0, 2-16:1) [endoplasmic reticulum membrane] ⇌ 1-phosphatidyl-1D-myo-inositol (1-16:0, 2-16:1) [cell envelope]. 1-phosphatidyl-1D-myo-inositol (1-16:0, 2-16:1) transport, ER membrane-cell envelope, no gene assigned.
- 1-phosphatidyl-1D-myo-inositol (1-16:0, 2-16:1) [endoplasmic reticulum membrane] ⇌ 1-phosphatidyl-1D-myo-inositol (1-16:0, 2-16:1) [nucleus]. 1-phosphatidyl-1D-myo-inositol (1-16:0, 2-16:1) transport, ER membrane-nucleus, no gene assigned.
- 1-phosphatidyl-1D-myo-inositol (1-16:1, 2-16:1) [cytoplasm] ⇌ 1-phosphatidyl-1D-myo-inositol (1-16:1, 2-16:1) [endoplasmic reticulum membrane]. 1-phosphatidyl-1D-myo-inositol (1-16:1, 2-16:1) transport, cytoplasm-ER membrane, no gene assigned.
- 1-phosphatidyl-1D-myo-inositol (1-16:1, 2-16:1) [endoplasmic reticulum membrane] ⇌ 1-phosphatidyl-1D-myo-inositol (1-16:1, 2-16:1) [Golgi membrane]. 1-phosphatidyl-1D-myo-inositol (1-16:1, 2-16:1) transport, ER membrane-Golgi membrane, no gene assigned.
- ceramide-1 (C24) [Golgi] + 1-phosphatidyl-1D-myo-inositol (1-16:1, 2-16:1) [Golgi membrane] → inositol-P-ceramide A (C24) [Golgi] + diglyceride (1-16:1, 2-16:1) [Golgi membrane]. IPC synthase (PI (1-16:1, 2-16:1) ceramide-1 (C24)) (EC 2.-.-.-), encoded by KEI1 [YDR367W] and AUR1 [YKL004W].
- ceramide-1 (C26) [Golgi] + 1-phosphatidyl-1D-myo-inositol (1-16:1, 2-16:1) [Golgi membrane] → inositol-P-ceramide A (C26) [Golgi] + diglyceride (1-16:1, 2-16:1) [Golgi membrane]. IPC synthase (PI (1-16:1, 2-16:1) ceramide-1 (C26)) (EC 2.-.-.-), encoded by KEI1 [YDR367W] and AUR1 [YKL004W].
- ceramide-2 (C24) [Golgi] + 1-phosphatidyl-1D-myo-inositol (1-16:1, 2-16:1) [Golgi membrane] → inositol-P-ceramide B (C24) [Golgi] + diglyceride (1-16:1, 2-16:1) [Golgi membrane]. IPC synthase (PI (1-16:1, 2-16:1) ceramide-2 (C24)) (EC 2.-.-.-), encoded by KEI1 [YDR367W] and AUR1 [YKL004W].
- ceramide-2 (C26) [Golgi] + 1-phosphatidyl-1D-myo-inositol (1-16:1, 2-16:1) [Golgi membrane] → inositol-P-ceramide B (C26) [Golgi] + diglyceride (1-16:1, 2-16:1) [Golgi membrane]. IPC synthase (PI (1-16:1, 2-16:1) ceramide-2 (C26)) (EC 2.-.-.-), encoded by KEI1 [YDR367W] and AUR1 [YKL004W].
- ceramide-4 (C24) [Golgi] + 1-phosphatidyl-1D-myo-inositol (1-16:1, 2-16:1) [Golgi membrane] → inositol-P-ceramide D (C24) [Golgi] + diglyceride (1-16:1, 2-16:1) [Golgi membrane]. IPC synthase (PI (1-16:1, 2-16:1) ceramide-4 (C24)) (EC 2.-.-.-), encoded by KEI1 [YDR367W] and AUR1 [YKL004W].
- ceramide-4 (C26) [Golgi] + 1-phosphatidyl-1D-myo-inositol (1-16:1, 2-16:1) [Golgi membrane] → inositol-P-ceramide D (C26) [Golgi] + diglyceride (1-16:1, 2-16:1) [Golgi membrane]. IPC synthase (PI (1-16:1, 2-16:1) ceramide-4 (C26)) (EC 2.-.-.-), encoded by KEI1 [YDR367W] and AUR1 [YKL004W].
- 1-phosphatidyl-1D-myo-inositol (1-16:1, 2-16:1) [endoplasmic reticulum membrane] ⇌ 1-phosphatidyl-1D-myo-inositol (1-16:1, 2-16:1) [vacuolar membrane]. 1-phosphatidyl-1D-myo-inositol (1-16:1, 2-16:1) transport, ER membrane-vacuolar membrane, no gene assigned.
- 1-phosphatidyl-1D-myo-inositol (1-16:1, 2-16:1) [endoplasmic reticulum membrane] ⇌ 1-phosphatidyl-1D-myo-inositol (1-16:1, 2-16:1) [cell envelope]. 1-phosphatidyl-1D-myo-inositol (1-16:1, 2-16:1) transport, ER membrane-cell envelope, no gene assigned.
- 1-phosphatidyl-1D-myo-inositol (1-16:1, 2-16:1) [endoplasmic reticulum membrane] ⇌ 1-phosphatidyl-1D-myo-inositol (1-16:1, 2-16:1) [nucleus]. 1-phosphatidyl-1D-myo-inositol (1-16:1, 2-16:1) transport, ER membrane-nucleus, no gene assigned.
- 1-phosphatidyl-1D-myo-inositol (1-18:1, 2-16:1) [cytoplasm] ⇌ 1-phosphatidyl-1D-myo-inositol (1-18:1, 2-16:1) [endoplasmic reticulum membrane]. 1-phosphatidyl-1D-myo-inositol (1-18:1, 2-16:1) transport, cytoplasm-ER membrane, no gene assigned.
- 1-phosphatidyl-1D-myo-inositol (1-18:1, 2-16:1) [endoplasmic reticulum membrane] ⇌ 1-phosphatidyl-1D-myo-inositol (1-18:1, 2-16:1) [Golgi membrane]. 1-phosphatidyl-1D-myo-inositol (1-18:1, 2-16:1) transport, ER membrane-Golgi membrane, no gene assigned.
- ceramide-1 (C24) [Golgi] + 1-phosphatidyl-1D-myo-inositol (1-18:1, 2-16:1) [Golgi membrane] → inositol-P-ceramide A (C24) [Golgi] + diglyceride (1-18:1, 2-16:1) [Golgi membrane]. IPC synthase (PI (1-18:1, 2-16:1) ceramide-1 (C24)) (EC 2.-.-.-), encoded by KEI1 [YDR367W] and AUR1 [YKL004W].
- ceramide-1 (C26) [Golgi] + 1-phosphatidyl-1D-myo-inositol (1-18:1, 2-16:1) [Golgi membrane] → inositol-P-ceramide A (C26) [Golgi] + diglyceride (1-18:1, 2-16:1) [Golgi membrane]. IPC synthase (PI (1-18:1, 2-16:1) ceramide-1 (C26)) (EC 2.-.-.-), encoded by KEI1 [YDR367W] and AUR1 [YKL004W].
- ceramide-2 (C24) [Golgi] + 1-phosphatidyl-1D-myo-inositol (1-18:1, 2-16:1) [Golgi membrane] → inositol-P-ceramide B (C24) [Golgi] + diglyceride (1-18:1, 2-16:1) [Golgi membrane]. IPC synthase (PI (1-18:1, 2-16:1) ceramide-2 (C24)) (EC 2.-.-.-), encoded by KEI1 [YDR367W] and AUR1 [YKL004W].
- ceramide-2 (C26) [Golgi] + 1-phosphatidyl-1D-myo-inositol (1-18:1, 2-16:1) [Golgi membrane] → inositol-P-ceramide B (C26) [Golgi] + diglyceride (1-18:1, 2-16:1) [Golgi membrane]. IPC synthase (PI (1-18:1, 2-16:1) ceramide-2 (C26)) (EC 2.-.-.-), encoded by KEI1 [YDR367W] and AUR1 [YKL004W].
- ceramide-4 (C24) [Golgi] + 1-phosphatidyl-1D-myo-inositol (1-18:1, 2-16:1) [Golgi membrane] → inositol-P-ceramide D (C24) [Golgi] + diglyceride (1-18:1, 2-16:1) [Golgi membrane]. IPC synthase (PI (1-18:1, 2-16:1) ceramide-4 (C24)) (EC 2.-.-.-), encoded by KEI1 [YDR367W] and AUR1 [YKL004W].
- ceramide-4 (C26) [Golgi] + 1-phosphatidyl-1D-myo-inositol (1-18:1, 2-16:1) [Golgi membrane] → inositol-P-ceramide D (C26) [Golgi] + diglyceride (1-18:1, 2-16:1) [Golgi membrane]. IPC synthase (PI (1-18:1, 2-16:1) ceramide-4 (C26)) (EC 2.-.-.-), encoded by KEI1 [YDR367W] and AUR1 [YKL004W].
- 1-phosphatidyl-1D-myo-inositol (1-18:1, 2-16:1) [endoplasmic reticulum membrane] ⇌ 1-phosphatidyl-1D-myo-inositol (1-18:1, 2-16:1) [vacuolar membrane]. 1-phosphatidyl-1D-myo-inositol (1-18:1, 2-16:1) transport, ER membrane-vacuolar membrane, no gene assigned.
- 1-phosphatidyl-1D-myo-inositol (1-18:1, 2-16:1) [endoplasmic reticulum membrane] ⇌ 1-phosphatidyl-1D-myo-inositol (1-18:1, 2-16:1) [cell envelope]. 1-phosphatidyl-1D-myo-inositol (1-18:1, 2-16:1) transport, ER membrane-cell envelope, no gene assigned.
- 1-phosphatidyl-1D-myo-inositol (1-18:1, 2-16:1) [endoplasmic reticulum membrane] ⇌ 1-phosphatidyl-1D-myo-inositol (1-18:1, 2-16:1) [nucleus]. 1-phosphatidyl-1D-myo-inositol (1-18:1, 2-16:1) transport, ER membrane-nucleus, no gene assigned.
- 1-phosphatidyl-1D-myo-inositol (1-16:0, 2-18:1) [cytoplasm] ⇌ 1-phosphatidyl-1D-myo-inositol (1-16:0, 2-18:1) [endoplasmic reticulum membrane]. 1-phosphatidyl-1D-myo-inositol (1-16:0, 2-18:1) transport, cytoplasm-ER membrane, no gene assigned.
- 1-phosphatidyl-1D-myo-inositol (1-16:0, 2-18:1) [endoplasmic reticulum membrane] ⇌ 1-phosphatidyl-1D-myo-inositol (1-16:0, 2-18:1) [Golgi membrane]. 1-phosphatidyl-1D-myo-inositol (1-16:0, 2-18:1) transport, ER membrane-Golgi membrane, no gene assigned.
- ceramide-1 (C24) [Golgi] + 1-phosphatidyl-1D-myo-inositol (1-16:0, 2-18:1) [Golgi membrane] → inositol-P-ceramide A (C24) [Golgi] + diglyceride (1-16:0, 2-18:1) [Golgi membrane]. IPC synthase (PI (1-16:0, 2-18:1) ceramide-1 (C24)) (EC 2.-.-.-), encoded by KEI1 [YDR367W] and AUR1 [YKL004W].
- ceramide-1 (C26) [Golgi] + 1-phosphatidyl-1D-myo-inositol (1-16:0, 2-18:1) [Golgi membrane] → inositol-P-ceramide A (C26) [Golgi] + diglyceride (1-16:0, 2-18:1) [Golgi membrane]. IPC synthase (PI (1-16:0, 2-18:1) ceramide-1 (C26)) (EC 2.-.-.-), encoded by KEI1 [YDR367W] and AUR1 [YKL004W].
- ceramide-2 (C24) [Golgi] + 1-phosphatidyl-1D-myo-inositol (1-16:0, 2-18:1) [Golgi membrane] → inositol-P-ceramide B (C24) [Golgi] + diglyceride (1-16:0, 2-18:1) [Golgi membrane]. IPC synthase (PI (1-16:0, 2-18:1) ceramide-2 (C24)) (EC 2.-.-.-), encoded by KEI1 [YDR367W] and AUR1 [YKL004W].
- ceramide-2 (C26) [Golgi] + 1-phosphatidyl-1D-myo-inositol (1-16:0, 2-18:1) [Golgi membrane] → inositol-P-ceramide B (C26) [Golgi] + diglyceride (1-16:0, 2-18:1) [Golgi membrane]. IPC synthase (PI (1-16:0, 2-18:1) ceramide-2 (C26)) (EC 2.-.-.-), encoded by KEI1 [YDR367W] and AUR1 [YKL004W].
- ceramide-4 (C24) [Golgi] + 1-phosphatidyl-1D-myo-inositol (1-16:0, 2-18:1) [Golgi membrane] → inositol-P-ceramide D (C24) [Golgi] + diglyceride (1-16:0, 2-18:1) [Golgi membrane]. IPC synthase (PI (1-16:0, 2-18:1) ceramide-4 (C24)) (EC 2.-.-.-), encoded by KEI1 [YDR367W] and AUR1 [YKL004W].
- ceramide-4 (C26) [Golgi] + 1-phosphatidyl-1D-myo-inositol (1-16:0, 2-18:1) [Golgi membrane] → inositol-P-ceramide D (C26) [Golgi] + diglyceride (1-16:0, 2-18:1) [Golgi membrane]. IPC synthase (PI (1-16:0, 2-18:1) ceramide-4 (C26)) (EC 2.-.-.-), encoded by KEI1 [YDR367W] and AUR1 [YKL004W].
- 1-phosphatidyl-1D-myo-inositol (1-16:0, 2-18:1) [endoplasmic reticulum membrane] ⇌ 1-phosphatidyl-1D-myo-inositol (1-16:0, 2-18:1) [vacuolar membrane]. 1-phosphatidyl-1D-myo-inositol (1-16:0, 2-18:1) transport, ER membrane-vacuolar membrane, no gene assigned.
- 1-phosphatidyl-1D-myo-inositol (1-16:0, 2-18:1) [endoplasmic reticulum membrane] ⇌ 1-phosphatidyl-1D-myo-inositol (1-16:0, 2-18:1) [cell envelope]. 1-phosphatidyl-1D-myo-inositol (1-16:0, 2-18:1) transport, ER membrane-cell envelope, no gene assigned.
- 1-phosphatidyl-1D-myo-inositol (1-16:0, 2-18:1) [endoplasmic reticulum membrane] ⇌ 1-phosphatidyl-1D-myo-inositol (1-16:0, 2-18:1) [nucleus]. 1-phosphatidyl-1D-myo-inositol (1-16:0, 2-18:1) transport, ER membrane-nucleus, no gene assigned.
- 1-phosphatidyl-1D-myo-inositol (1-16:1, 2-18:1) [cytoplasm] ⇌ 1-phosphatidyl-1D-myo-inositol (1-16:1, 2-18:1) [endoplasmic reticulum membrane]. 1-phosphatidyl-1D-myo-inositol (1-16:1, 2-18:1) transport, cytoplasm-ER membrane, no gene assigned.
- 1-phosphatidyl-1D-myo-inositol (1-16:1, 2-18:1) [endoplasmic reticulum membrane] ⇌ 1-phosphatidyl-1D-myo-inositol (1-16:1, 2-18:1) [Golgi membrane]. 1-phosphatidyl-1D-myo-inositol (1-16:1, 2-18:1) transport, ER membrane-Golgi membrane, no gene assigned.
- ceramide-1 (C24) [Golgi] + 1-phosphatidyl-1D-myo-inositol (1-16:1, 2-18:1) [Golgi membrane] → inositol-P-ceramide A (C24) [Golgi] + diglyceride (1-16:1, 2-18:1) [Golgi membrane]. IPC synthase (PI (1-16:1, 2-18:1) ceramide-1 (C24)) (EC 2.-.-.-), encoded by KEI1 [YDR367W] and AUR1 [YKL004W].
- ceramide-1 (C26) [Golgi] + 1-phosphatidyl-1D-myo-inositol (1-16:1, 2-18:1) [Golgi membrane] → inositol-P-ceramide A (C26) [Golgi] + diglyceride (1-16:1, 2-18:1) [Golgi membrane]. IPC synthase (PI (1-16:1, 2-18:1) ceramide-1 (C26)) (EC 2.-.-.-), encoded by KEI1 [YDR367W] and AUR1 [YKL004W].
- ceramide-2 (C24) [Golgi] + 1-phosphatidyl-1D-myo-inositol (1-16:1, 2-18:1) [Golgi membrane] → inositol-P-ceramide B (C24) [Golgi] + diglyceride (1-16:1, 2-18:1) [Golgi membrane]. IPC synthase (PI (1-16:1, 2-18:1) ceramide-2 (C24)) (EC 2.-.-.-), encoded by KEI1 [YDR367W] and AUR1 [YKL004W].
- ceramide-2 (C26) [Golgi] + 1-phosphatidyl-1D-myo-inositol (1-16:1, 2-18:1) [Golgi membrane] → inositol-P-ceramide B (C26) [Golgi] + diglyceride (1-16:1, 2-18:1) [Golgi membrane]. IPC synthase (PI (1-16:1, 2-18:1) ceramide-2 (C26)) (EC 2.-.-.-), encoded by KEI1 [YDR367W] and AUR1 [YKL004W].
- ceramide-4 (C24) [Golgi] + 1-phosphatidyl-1D-myo-inositol (1-16:1, 2-18:1) [Golgi membrane] → inositol-P-ceramide D (C24) [Golgi] + diglyceride (1-16:1, 2-18:1) [Golgi membrane]. IPC synthase (PI (1-16:1, 2-18:1) ceramide-4 (C24)) (EC 2.-.-.-), encoded by KEI1 [YDR367W] and AUR1 [YKL004W].
- ceramide-4 (C26) [Golgi] + 1-phosphatidyl-1D-myo-inositol (1-16:1, 2-18:1) [Golgi membrane] → inositol-P-ceramide D (C26) [Golgi] + diglyceride (1-16:1, 2-18:1) [Golgi membrane]. IPC synthase (PI (1-16:1, 2-18:1) ceramide-4 (C26)) (EC 2.-.-.-), encoded by KEI1 [YDR367W] and AUR1 [YKL004W].
- 1-phosphatidyl-1D-myo-inositol (1-16:1, 2-18:1) [endoplasmic reticulum membrane] ⇌ 1-phosphatidyl-1D-myo-inositol (1-16:1, 2-18:1) [vacuolar membrane]. 1-phosphatidyl-1D-myo-inositol (1-16:1, 2-18:1) transport, ER membrane-vacuolar membrane, no gene assigned.
- 1-phosphatidyl-1D-myo-inositol (1-16:1, 2-18:1) [endoplasmic reticulum membrane] ⇌ 1-phosphatidyl-1D-myo-inositol (1-16:1, 2-18:1) [cell envelope]. 1-phosphatidyl-1D-myo-inositol (1-16:1, 2-18:1) transport, ER membrane-cell envelope, no gene assigned.
- 1-phosphatidyl-1D-myo-inositol (1-16:1, 2-18:1) [endoplasmic reticulum membrane] ⇌ 1-phosphatidyl-1D-myo-inositol (1-16:1, 2-18:1) [nucleus]. 1-phosphatidyl-1D-myo-inositol (1-16:1, 2-18:1) transport, ER membrane-nucleus, no gene assigned.
- 1-phosphatidyl-1D-myo-inositol (1-18:1, 2-18:1) [cytoplasm] ⇌ 1-phosphatidyl-1D-myo-inositol (1-18:1, 2-18:1) [endoplasmic reticulum membrane]. 1-phosphatidyl-1D-myo-inositol (1-18:1, 2-18:1) transport, cytoplasm-ER membrane, no gene assigned.
- 1-phosphatidyl-1D-myo-inositol (1-18:1, 2-18:1) [endoplasmic reticulum membrane] ⇌ 1-phosphatidyl-1D-myo-inositol (1-18:1, 2-18:1) [Golgi membrane]. 1-phosphatidyl-1D-myo-inositol (1-18:1, 2-18:1) transport, ER membrane-Golgi membrane, no gene assigned.
- ceramide-1 (C24) [Golgi] + 1-phosphatidyl-1D-myo-inositol (1-18:1, 2-18:1) [Golgi membrane] → inositol-P-ceramide A (C24) [Golgi] + diglyceride (1-18:1, 2-18:1) [Golgi membrane]. IPC synthase (PI (1-18:1, 2-18:1) ceramide-1 (C24)) (EC 2.-.-.-), encoded by KEI1 [YDR367W] and AUR1 [YKL004W].
- ceramide-1 (C26) [Golgi] + 1-phosphatidyl-1D-myo-inositol (1-18:1, 2-18:1) [Golgi membrane] → inositol-P-ceramide A (C26) [Golgi] + diglyceride (1-18:1, 2-18:1) [Golgi membrane]. IPC synthase (PI (1-18:1, 2-18:1) ceramide-1 (C26)) (EC 2.-.-.-), encoded by KEI1 [YDR367W] and AUR1 [YKL004W].
- ceramide-2 (C24) [Golgi] + 1-phosphatidyl-1D-myo-inositol (1-18:1, 2-18:1) [Golgi membrane] → inositol-P-ceramide B (C24) [Golgi] + diglyceride (1-18:1, 2-18:1) [Golgi membrane]. IPC synthase (PI (1-18:1, 2-18:1) ceramide-2 (C24)) (EC 2.-.-.-), encoded by KEI1 [YDR367W] and AUR1 [YKL004W].
- ceramide-2 (C26) [Golgi] + 1-phosphatidyl-1D-myo-inositol (1-18:1, 2-18:1) [Golgi membrane] → inositol-P-ceramide B (C26) [Golgi] + diglyceride (1-18:1, 2-18:1) [Golgi membrane]. IPC synthase (PI (1-18:1, 2-18:1) ceramide-2 (C26)) (EC 2.-.-.-), encoded by KEI1 [YDR367W] and AUR1 [YKL004W].
- ceramide-4 (C24) [Golgi] + 1-phosphatidyl-1D-myo-inositol (1-18:1, 2-18:1) [Golgi membrane] → inositol-P-ceramide D (C24) [Golgi] + diglyceride (1-18:1, 2-18:1) [Golgi membrane]. IPC synthase (PI (1-18:1, 2-18:1) ceramide-4 (C24)) (EC 2.-.-.-), encoded by KEI1 [YDR367W] and AUR1 [YKL004W].
- ceramide-4 (C26) [Golgi] + 1-phosphatidyl-1D-myo-inositol (1-18:1, 2-18:1) [Golgi membrane] → inositol-P-ceramide D (C26) [Golgi] + diglyceride (1-18:1, 2-18:1) [Golgi membrane]. IPC synthase (PI (1-18:1, 2-18:1) ceramide-4 (C26)) (EC 2.-.-.-), encoded by KEI1 [YDR367W] and AUR1 [YKL004W].
- 1-phosphatidyl-1D-myo-inositol (1-18:1, 2-18:1) [endoplasmic reticulum membrane] ⇌ 1-phosphatidyl-1D-myo-inositol (1-18:1, 2-18:1) [vacuolar membrane]. 1-phosphatidyl-1D-myo-inositol (1-18:1, 2-18:1) transport, ER membrane-vacuolar membrane, no gene assigned.
- 1-phosphatidyl-1D-myo-inositol (1-18:1, 2-18:1) [endoplasmic reticulum membrane] ⇌ 1-phosphatidyl-1D-myo-inositol (1-18:1, 2-18:1) [cell envelope]. 1-phosphatidyl-1D-myo-inositol (1-18:1, 2-18:1) transport, ER membrane-cell envelope, no gene assigned.
- 1-phosphatidyl-1D-myo-inositol (1-18:1, 2-18:1) [endoplasmic reticulum membrane] ⇌ 1-phosphatidyl-1D-myo-inositol (1-18:1, 2-18:1) [nucleus]. 1-phosphatidyl-1D-myo-inositol (1-18:1, 2-18:1) transport, ER membrane-nucleus, no gene assigned.
- lauroyl-CoA [cytoplasm] ⇌ lauroyl-CoA [lipid particle]. lauroyl-CoA transport, cytoplasm-lipid particle, no gene assigned.
- myristoyl-CoA [cytoplasm] ⇌ myristoyl-CoA [lipid particle]. myristoyl-CoA transport, cytoplasm-lipid particle, no gene assigned.
- palmitoyl-CoA [cytoplasm] ⇌ palmitoyl-CoA [lipid particle]. palmitoyl-CoA transport, cytoplasm-lipid particle, no gene assigned. MetaNetX MNXR103046.
- palmitoleoyl-CoA(4-) [cytoplasm] ⇌ palmitoleoyl-CoA(4-) [lipid particle]. palmitoleoyl-CoA transport, cytoplasm-lipid particle, no gene assigned.
- stearoyl-CoA [cytoplasm] ⇌ stearoyl-CoA [lipid particle]. stearoyl-CoA transport, cytoplasm-lipid particle, no gene assigned. MetaNetX MNXR104598.
- oleoyl-CoA [cytoplasm] ⇌ oleoyl-CoA [lipid particle]. oleoyl-CoA transport, cytoplasm-lipid particle, no gene assigned. MetaNetX MNXR128426.
- glycerol 3-phosphate [cytoplasm] ⇌ glycerol 3-phosphate [lipid particle]. glycerol 3-phosphate transport, cytoplasm-lipid particle, no gene assigned. MetaNetX MNXR100308.
- NADPH [cytoplasm] ⇌ NADPH [lipid particle]. NADPH transport, cytoplasm-lipid particle, no gene assigned. MetaNetX MNXR101894.
- ATP [cytoplasm] ⇌ ATP [lipid particle]. ATP transport, cytoplasm-lipid particle, no gene assigned. MetaNetX MNXR96140.
- AMP [cytoplasm] ⇌ AMP [lipid particle]. AMP transport, cytoplasm-lipid particle, no gene assigned. MetaNetX MNXR95830.
- diphosphate [cytoplasm] ⇌ diphosphate [lipid particle]. diphosphate transport, cytoplasm-lipid particle, no gene assigned. MetaNetX MNXR103112.
- H2O [cytoplasm] ⇌ H2O [lipid particle]. H2O transport, cytoplasm-lipid particle, no gene assigned. MetaNetX MNXR98641.
- glycerol [lipid particle] ⇌ glycerol [cytoplasm]. glycerol transport, lipid particle-cytoplasm, no gene assigned. MetaNetX MNXR100343.
- glycerol [cytoplasm] → glycerol [extracellular]. glycerol transport via channel, encoded by AQY3 [YFL054C] or FPS1 [YLL043W]. MetaNetX MNXR100343.
- glycerol [extracellular] + H+ [extracellular] → glycerol [cytoplasm] + H+ [cytoplasm]. glycerol transport, encoded by STL1 [YDR536W] or GUP1 [YGL084C] or GUP2 [YPL189W]. MetaNetX MNXR100344.
- ATP [cytoplasm] ⇌ ATP [cell envelope]. ATP transport, cytoplasm-cell envelope, no gene assigned. MetaNetX MNXR96140.
- ADP [cytoplasm] ⇌ ADP [cell envelope]. ADP transport, cytoplasm-cell envelope, no gene assigned. MetaNetX MNXR95484.
- H+ [cytoplasm] ⇌ H+ [cell envelope]. H+ transport, cytoplasm-cell envelope, no gene assigned. MetaNetX MNXR100765.
- H2O [cytoplasm] ⇌ H2O [cell envelope]. H2O transport, cytoplasm-cell envelope, no gene assigned. MetaNetX MNXR98641.
- phosphate [cytoplasm] ⇌ phosphate [cell envelope]. phosphate transport, cytoplasm-cell envelope, no gene assigned. MetaNetX MNXR102871.
- icosanoyl-CoA [cell envelope] ⇌ icosanoyl-CoA [cytoplasm]. icosanoyl-CoA transport, cell envelope-cytoplasm, no gene assigned.
- icosanoyl-CoA [cytoplasm] ⇌ icosanoyl-CoA [endoplasmic reticulum membrane]. icosanoyl-CoA transport, cytoplasm-ER membrane, no gene assigned.
- tetracosanoyl-CoA [cell envelope] ⇌ tetracosanoyl-CoA [cytoplasm]. tetracosanoyl-CoA transport, cell envelope-cytoplasm, no gene assigned. MetaNetX MNXR137463.
- tetracosanoyl-CoA [cytoplasm] ⇌ tetracosanoyl-CoA [endoplasmic reticulum]. tetracosanoyl-CoA transport, no gene assigned. MetaNetX MNXR137463.
- tetracosanoyl-CoA [cytoplasm] ⇌ tetracosanoyl-CoA [endoplasmic reticulum membrane]. tetracosanoyl-CoA transport, cytoplasm-ER membrane, no gene assigned. MetaNetX MNXR137463.
- CoA + ATP + lignoceric acid ⇌ tetracosanoyl-CoA + AMP + diphosphate in the endoplasmic reticulum membrane. fatty-acid--CoA ligase (lignoceric acid), ER membrane, encoded by FAT1 [YBR041W]. MetaNetX MNXR126665.
- tetracosanoyl-CoA [lipid particle] ⇌ tetracosanoyl-CoA [cytoplasm]. tetracosanoyl-CoA transport, lipid particle-cytoplasm, no gene assigned. MetaNetX MNXR137463.
- hexacosanoyl-CoA [cell envelope] ⇌ hexacosanoyl-CoA [cytoplasm]. hexacosanoyl-CoA transport, cell envelope-cytoplasm, no gene assigned. MetaNetX MNXR124347.
- hexacosanoyl-CoA [cytoplasm] ⇌ hexacosanoyl-CoA [endoplasmic reticulum]. hexacosanoyl-CoA transport, no gene assigned. MetaNetX MNXR124347.